A KEGG organism pathway
Organism: Saccharothrix camelliae (Prokaryotes > Bacteria > Actinomycetota > Saccharothrix)
Projected from a reference pathway through KEGG orthologs, so not all of it need apply to this organism.
Only part of this genome's gene assignments is listed here.

Genes:
  rpoZ (AB0F89_18235): DNA-directed RNA polymerase subunit omega [K03060; EC 2.7.7.6]

This pathway is RNA polymerase - Saccharothrix camelliae.
KEGG pathway scah03020
Class: Genetic Information Processing > Transcription
